# fructose-1,6-bisphosphatase deficiency pathway

Organism: Ictidomys tridecemlineatus
Source: Rat Genome Database Pathway Ontology annotations
Evidence codes: ISO sequence orthology

An autosomal recessive condition resulting from alterations in fructose metabolism due to defects in the enzyme fructose-1,6-bisphosphatase.

Genes annotated directly: ISO from SMPDB (21):
Slc37a4 Pank1 G6pc1 Pgam1 Mdh2 Pgam2 Hk2 Tpi1 Pgm1 Aldoa Pck1 LOC101967759 Slc25a11 Gapdh Eno1 Fbp1 Bpgm Slc2a2 Pc Mpc1 Gpi

Identifier: PW:0002100
Synonyms: fructose-1,6-diphosphatase deficiency pathway
Parent terms: is a inborn error of fructose metabolism pathway
